superpathway of isoleucine and valine biosynthesis

Organism: Lactuca sativa
Source: LettuceCyc enzyme list, placed on PMN pathways by enzyme name (computationally predicted pathway/genome database)

Steps:
[L-valine biosynthesis]
1. H+ + 2 pyruvate => (S)-2-acetolactate + CO2 (EC 2.2.1.6; ACETOLACTSYN-RXN)
   enzyme: acetolactate synthase, encoded by LSAT_1_V5_GN_4_80820, LSAT_1_V5_GN_1_104060, LSAT_1_V5_GN_1_33140, LSAT_1_V5_GN_1_33180, LSAT_1_V5_GN_8_23160, LSAT_1_V5_GN_2_108501
2. (S)-2-acetolactate + NADPH + H+ => (2R)-2,3-dihydroxy-3-methylbutanoate + NADP+ (EC 1.1.1.86; ACETOLACTREDUCTOISOM-RXN)
   enzyme: (2R)-2,3-dihydroxy-3-methylbutanoate:NADP+ oxidoreductase (isomerizing), encoded by LSAT_1_V5_GN_3_35820
3. (2R)-2,3-dihydroxy-3-methylbutanoate => 3-methyl-2-oxobutanoate + H2O (EC 4.2.1.9; DIHYDROXYISOVALDEHYDRAT-RXN)
   enzyme: 2,3-dihydroxy-isovalerate dehydratase, encoded by LSAT_1_V5_GN_4_162440, LSAT_1_V5_GN_5_133441, LSAT_1_V5_GN_6_63381
4. L-glutamate + 3-methyl-2-oxobutanoate <=> L-valine + 2-oxoglutarate (EC 2.6.1.42; BRANCHED-CHAINAMINOTRANSFERVAL-RXN)
   no enzyme is linked to this step in the database
[L-isoleucine biosynthesis I (from threonine)]
5. L-threonine => (Z)-2-aminobutenoate + H2O (RXN-15122)
   enzyme: threonine deaminase, encoded by LSAT_1_V5_GN_6_29060, LSAT_1_V5_GN_1_51101, LSAT_1_V5_GN_9_65501
6. (Z)-2-aminobutenoate => 2-iminobutanoate (RXN-15121; spontaneous)
7. 2-iminobutanoate + H2O => 2-oxobutanoate + ammonium (EC 3.5.99.10; RXN-15123; spontaneous)
   follows step 5
8. H+ + pyruvate + 2-oxobutanoate => (S)-2-aceto-2-hydroxybutanoate + CO2 (EC 2.2.1.6; ACETOOHBUTSYN-RXN)
   no enzyme is linked to this step in the database
   follows step 5
9. H+ + (S)-2-aceto-2-hydroxybutanoate + NADPH => (R)-2,3-dihydroxy-3-methylpentanoate + NADP+ (EC 1.1.1.86; ACETOOHBUTREDUCTOISOM-RXN)
   no enzyme is linked to this step in the database
10. (R)-2,3-dihydroxy-3-methylpentanoate => (3S)-3-methyl-2-oxopentanoate + H2O (EC 4.2.1.9; DIHYDROXYMETVALDEHYDRAT-RXN)
   no enzyme is linked to this step in the database
11. L-glutamate + (3S)-3-methyl-2-oxopentanoate => L-isoleucine + 2-oxoglutarate (EC 2.6.1.42; BRANCHED-CHAINAMINOTRANSFERILEU-RXN)
   no enzyme is linked to this step in the database

Genes (13): LSAT_1_V5_GN_4_80820, LSAT_1_V5_GN_1_104060, LSAT_1_V5_GN_1_33140, LSAT_1_V5_GN_1_33180, LSAT_1_V5_GN_8_23160, LSAT_1_V5_GN_2_108501, LSAT_1_V5_GN_3_35820, LSAT_1_V5_GN_4_162440, LSAT_1_V5_GN_5_133441, LSAT_1_V5_GN_6_63381, LSAT_1_V5_GN_6_29060, LSAT_1_V5_GN_1_51101, LSAT_1_V5_GN_9_65501

Identifier: ILE-VAL-PWY
Pathway class: Amino acid families
Sub-pathways: L-isoleucine biosynthesis I (from threonine); L-valine biosynthesis
Evidence in the reference record: computational
